L-threonine biosynthesis in Botrytis galanthina

Class: Amino-acid biosynthesis. Proteins placed by automatic annotation (unreviewed entries).

Sub-pathway: L-threonine from L-aspartate
Step 3 of 5: homoserine dehydrogenase (EC 1.1.1.3). Genes: BGAL_0375g00100 (A0A4S8QY51)
  L-homoserine + NADP(+) = L-aspartate 4-semialdehyde + NADPH + H(+) [RHEA:15761]
Step 4 of 5: homoserine kinase (EC 2.7.1.39). Genes: BGAL_0532g00100 (A0A4S8QUB5)
  L-homoserine + ATP = O-phospho-L-homoserine + ADP + H(+) [RHEA:13985]
Step 5 of 5: threonine synthase (EC 4.2.3.1). Genes: BGAL_0337g00130 (A0A4S8QZE9)
  O-phospho-L-homoserine + H2O = L-threonine + phosphate [RHEA:10840]
